Pathway: Selenocompound metabolism - Polynucleobacter yangtzensis
KEGG pathway pyt00450
Organism: Polynucleobacter yangtzensis (Prokaryotes > Bacteria > Betaproteobacteria > Polynucleobacter)
Projected from a reference pathway through KEGG orthologs, so not all of it need apply to this organism.
Class: Metabolism > Metabolism of other amino acids

Reactions
  Hydrogen selenide => Selenophosphoric acid. ATP + Hydrogen selenide + H2O <=> AMP + Selenophosphoric acid + Orthophosphate (R03595, EC 2.7.9.3). Catalysed by selenide, water dikinase: selD (PKF023_06760).
  Selenohomocysteine => L-Selenomethionine. Selenohomocysteine + 5-Methyltetrahydropteroyltri-L-glutamate <=> L-Selenomethionine + Tetrahydropteroyltri-L-glutamate (R09365, EC 2.1.1.13). Catalysed by 5-methyltetrahydrofolate--homocysteine methyltransferase: metH1 (PKF023_18330), metH2 (PKF023_18340).
  L-Selenomethionine => Selenomethionyl-tRNA(Met). ATP + L-Selenomethionine + tRNA(Met) <=> AMP + Diphosphate + Selenomethionyl-tRNA(Met) (R04773, EC 6.1.1.10). Catalysed by methionyl-tRNA synthetase: PKF023_12770.
  Selenite => Hydrogen selenide. Hydrogen selenide + 3 NADP+ + 3 H2O <=> Selenite + 3 NADPH + 5 H+ (R03596, EC 1.8.1.9). Catalysed by thioredoxin reductase (NADPH): PKF023_04300, trxB (PKF023_12330).
  Methylselenic acid => Methaneselenol. 2 NADPH + 2 H+ + Methylselenic acid <=> 2 NADP+ + 2 H2O + Methaneselenol (R09372, EC 1.8.1.9). Catalysed by thioredoxin reductase (NADPH): PKF023_04300, trxB.
